16bestgem Dictyota dichotoma MALE: fatty acid beta-oxidation I
Organism: Dictyota dichotoma
6 reactions and 32 genes.

reaction | equation | compartment | EC | gene rule | PMID
ACYLCOASYN-RXN: 2,3,4-saturated fatty acyl-CoA synthetase | a 2,3,4-saturated fatty acid + CoA + ATP -> a 2,3,4-saturated fatty acyl CoA + diphosphate + AMP | cytosol | - | (D_dichotoma_M_contig119_1519_1) or (D_dichotoma_M_contig2055_6580_1) or (D_dichotoma_M_contig5224_15715_1) or (D_dichotoma_M_contig2055_6580_1 and D_dichotoma_M_contig1910_5834_1 and D_dichotoma_M_contig1042_445_1) or (D_dichotoma_M_contig657_17501_1) or (D_dichotoma_M_contig1910_5834_1 and D_dichotoma_M_contig1042_445_1) or (D_dichotoma_M_contig1344_2602_1) | -
ACYLCOADEHYDROG-RXN: acyl CoA dehydrogenase | a 2,3,4-saturated fatty acyl CoA + an oxidized electron-transfer flavoprotein + H+ -> a (2E)-2-enoyl-CoA + a reduced electron-transfer flavoprotein | cytosol | - | (D_dichotoma_M_contig2006_6352_1) or (D_dichotoma_M_contig350_11877_1) or (D_dichotoma_M_contig809_18932_1) or (D_dichotoma_M_contig615_17048_1) | -
ENOYL-COA-DELTA-ISOM-RXN: Acetylene-allene isomerase | a (3Z)-alk-3-enoyl-CoA <-> a (2E)-2-enoyl-CoA | cytosol | - | (D_dichotoma_M_contig42_13643_1) or (D_dichotoma_M_contig1095_821_1) or (D_dichotoma_M_contig61_16975_1) | -
ENOYL-COA-HYDRAT-RXN: enoyl-CoA hydratase | a (2E)-2-enoyl-CoA + H2O -> a 2,3,4-saturated (3S)-3-hydroxyacyl-CoA | cytosol | - | (D_dichotoma_M_contig744_18292_1) or (D_dichotoma_M_contig2821_9759_1) or (D_dichotoma_M_contig862_19398_1 and D_dichotoma_M_contig1328_2516_1) or (D_dichotoma_M_contig210_6862_1) or (D_dichotoma_M_contig1328_2516_1) or (D_dichotoma_M_contig1554_3885_1) or (D_dichotoma_M_contig61_16975_1) or (D_dichotoma_M_contig862_19398_1) or (D_dichotoma_M_contig42_13643_1) or (D_dichotoma_M_contig26_8971_1) or (D_dichotoma_M_contig1432_3159_1) | -
OHACYL-COA-DEHYDROG-RXN: (S)-3-hydroxyacyl-CoA:NAD+ oxidoreductase | a 2,3,4-saturated (3S)-3-hydroxyacyl-CoA + NAD+ -> a 2,3,4-saturated 3-oxoacyl-CoA + NADH + H+ | cytosol | - | (D_dichotoma_M_contig373_12477_1) or (D_dichotoma_M_contig1186_1489_1) or (D_dichotoma_M_contig510_15497_1 and D_dichotoma_M_contig4100_13431_1) or (D_dichotoma_M_contig2821_9759_1) or (D_dichotoma_M_contig210_6862_1) or (D_dichotoma_M_contig1432_3159_1) or (D_dichotoma_M_contig42_13643_1) or (D_dichotoma_M_contig547_16101_1) or (D_dichotoma_M_contig13_2278_1) or (D_dichotoma_M_contig2656_9147_1) | -
KETOACYLCOATHIOL-RXN: acetyl-CoA C-acyltransferase | a 2,3,4-saturated 3-oxoacyl-CoA + CoA -> a 2,3,4-saturated fatty acyl CoA + acetyl-CoA | cytosol | - | (D_dichotoma_M_contig210_6862_1) or (D_dichotoma_M_contig2060_6614_1) or (D_dichotoma_M_contig2821_9759_1) or (D_dichotoma_M_contig959_20292_1) or (D_dichotoma_M_contig547_16101_1) or (D_dichotoma_M_contig1309_2389_1) | -